Organism: Lactuca sativa
Source: MapMan bin assignment (PLAZA 5.0)

Genes assigned to this bin (10):
Lsat_1_v5_gn_5_171281, Lsat_1_v5_gn_8_70901, Lsat_1_v5_gn_2_123400, Lsat_1_v5_gn_8_70921, Lsat_1_v5_gn_2_123380, Lsat_1_v5_gn_5_150521, Lsat_1_v5_gn_8_12081, Lsat_1_v5_gn_8_12041, Lsat_1_v5_gn_8_12061, Lsat_1_v5_gn_9_61520

MapMan bin: Multi-process regulation > phosphatidylinositol and inositol phosphate system > degradation > phosphatidylinositol phospholipase C (PI-PLC)
Identifier: 27.5.2.8
Parent bin: Multi-process regulation > phosphatidylinositol and inositol phosphate system > degradation
